Solute transport > carrier-mediated transport > maltose transporter (MEX)
Vanilla planifolia, MapMan bin assignment (PLAZA 5.0)

Identifier: 24.2.14
Parent bin: Solute transport > carrier-mediated transport

Genes assigned to this bin (1):
- HPP92_022764
